LPS core biosynthesis in Pontibacter lucknowensis

Class: Bacterial outer membrane biogenesis. Proteins placed by automatic annotation (unreviewed entries).

Member: lipid IVA 3-deoxy-D-manno-octulosonic acid transferase (EC 2.4.99.12). Genes: SAMN05421545_0185 (A0A1N6T9E1)
  lipid IVA (E. coli) + CMP-3-deoxy-beta-D-manno-octulosonate = alpha-Kdo-(2->6)-lipid IVA (E. coli) + CMP + H(+) [RHEA:28066]
